# Sulfur metabolism - Candidatus Chlamydia sanziniae
KEGG pathway csaz00920
Organism: Candidatus Chlamydia sanziniae (Prokaryotes > Bacteria > Chlamydiota > Chlamydia)
The steps and any description are KEGG's general ones. This genome's genes are matched to them by orthology.
Class: Metabolism > Energy metabolism

Reactions
- Sulfite <=> Hydrogen sulfide. Hydrogen sulfide + 3 NADP+ + 3 H2O <=> Sulfite + 3 NADPH + 3 H+ (R00858, EC 1.8.1.2). Catalysed by sulfite reductase (NADPH) flavoprotein alpha-component: Cs308_0172.
- 3'-Phosphoadenylyl sulfate => Adenylyl sulfate. 3'-Phosphoadenylyl sulfate + H2O <=> Adenylyl sulfate + Orthophosphate (R00508, EC 3.1.3.7). Catalysed by 3'(2'), 5'-bisphosphate nucleotidase: Cs308_0548.
